Molybdopterin biosynthesis in Methanoregula formicica SMSP

Class: Cofactor biosynthesis. Proteins placed by automatic annotation (unreviewed entries).

Member: GTP 3',8-cyclase (EC 4.1.99.22). Genes: moaA (Metfor_1817, L0HFQ3)
  GTP + AH2 + S-adenosyl-L-methionine = (8S)-3',8-cyclo-7,8-dihydroguanosine 5'-triphosphate + 5'-deoxyadenosine + L-methionine + A + H(+) [RHEA:49576]
Member: cyclic pyranopterin monophosphate synthase (EC 4.6.1.17). Genes: moaC (Metfor_1153, L0HGL6)
  (8S)-3',8-cyclo-7,8-dihydroguanosine 5'-triphosphate = cyclic pyranopterin phosphate + diphosphate [RHEA:49580]
Other members. Genes: Metfor_0609 (L0HCE4), Metfor_0681 (L0HD88), Metfor_0653 (L0HEI7)
